D-alanine biosynthesis in Anaerosporomusa subterranea

Class: Amino-acid biosynthesis. Proteins placed by automatic annotation (unreviewed entries).

Sub-pathway: D-alanine from L-alanine
Step 1 of 1: alanine racemase (EC 5.1.1.1). Genes: AXX12_13775 (A0A154BMN0)
  L-alanine = D-alanine [RHEA:20249]
